Gut microbiome atlas model msp_0788: genome-scale metabolic model of unclassified Rhodospirillaceae (metagenomic species pangenome msp_0788)
An automatically built model of a metagenomic species pangenome from the Human Gut Microbiome Atlas. It has no gene rules.

The model has 1123 reactions, 1169 metabolites and 0 genes. Metabolites by compartment: cytosol 1041, boundary 127, extracellularC 1.
The model file names no subsystems; reactions are grouped by the subsystem or pathway that their identifiers have in BiGG, VMH, KEGG or MetaCyc, so a group may be only a fragment of its pathway.

Subsystems (reactions, genes):
- Reactions with no subsystem: 355, 0
- Transport: 138, 0
- Exchange and demand reactions: 120, 0
- Purine metabolism: 46, 0
- Fatty acid biosynthesis: 44, 0
- Pyrimidine metabolism: 25, 0
- Metabolism of xenobiotics by cytochrome P450: 18, 0
- Aminoacyl-tRNA biosynthesis: 17, 0
- Cysteine and methionine metabolism: 16, 0
- Glycolysis / Gluconeogenesis: 15, 0
- Amino sugar and nucleotide sugar metabolism: 13, 0
- One carbon pool by folate: 12, 0
- Pentose phosphate pathway: 11, 0
- Terpenoid backbone biosynthesis: 11, 0
- Porphyrin and chlorophyll metabolism: 10, 0
- Starch and sucrose metabolism: 9, 0
- Nicotinate and nicotinamide metabolism: 9, 0
- Lysine biosynthesis: 9, 0
- Glycine, serine and threonine metabolism: 8, 0
- Glycerophospholipid metabolism: 8, 0
- Lipopolysaccharide biosynthesis: 8, 0
- Peptidoglycan biosynthesis: 7, 0
- Pantothenate and CoA biosynthesis: 6, 0
- Pyruvate metabolism: 6, 0
- Arginine and proline metabolism: 6, 0
- Thiamine metabolism: 6, 0
- Fatty acid elongation: 6, 0
- Galactose metabolism: 5, 0
- Citrate cycle (TCA cycle): 5, 0
- Ubiquinone and other terpenoid-quinone biosynthesis: 5, 0
- Propanoate metabolism: 5, 0
- Glycerolipid metabolism: 5, 0
- Butanoate metabolism: 5, 0
- Streptomycin biosynthesis: 5, 0
- Phenylalanine, tyrosine and tryptophan biosynthesis: 5, 0
- Primary bile acid biosynthesis: 5, 0
- Drug metabolism - other enzymes: 5, 0
- Alanine, aspartate and glutamate metabolism: 4, 0
- Nitrogen metabolism: 4, 0
- Riboflavin metabolism: 4, 0
- Pentose and glucuronate interconversions: 4, 0
- Phenylalanine metabolism: 3, 0
- Taurine and hypotaurine metabolism: 3, 0
- D-Glutamine and D-glutamate metabolism: 3, 0
- Glutathione metabolism: 3, 0
- Methane metabolism: 3, 0
- Inositol phosphate metabolism: 3, 0
- Benzoate degradation: 3, 0
- Tyrosine metabolism: 3, 0
- Fructose and mannose metabolism: 3, 0
- Carotenoid biosynthesis: 3, 0
- Polyketide sugar unit biosynthesis: 3, 0
- Valine, leucine and isoleucine degradation: 3, 0
- alpha-Linolenic acid metabolism: 3, 0
- Nitrotoluene degradation: 3, 0
- D-Alanine metabolism: 2, 0
- Lysine degradation: 2, 0
- Histidine metabolism: 2, 0
- Steroid biosynthesis: 2, 0
- Carbon fixation in photosynthetic organisms: 2, 0
- Biotin metabolism: 2, 0
- Glyoxylate and dicarboxylate metabolism: 2, 0
- beta-Alanine metabolism: 2, 0
- Fatty Acid Degradation: 2, 0
- Butirosin and neomycin biosynthesis: 2, 0
- Limonene and pinene degradation: 2, 0
- Naphthalene degradation: 2, 0
- Retinol metabolism: 2, 0
- Chloroalkane and chloroalkene degradation: 2, 0
- (aminomethyl)phosphonate degradation: 1, 0
- Vitamin B6 metabolism: 1, 0
- superoxide radicals degradation: 1, 0
- Sulfur metabolism: 1, 0
- Synthesis and degradation of ketone bodies: 1, 0
- Biosynthesis of siderophore group nonribosomal peptides: 1, 0
- superpathway of (Kdo)2-lipid A biosynthesis: 1, 0
- 4-hydroxyphenylacetate degradation: 1, 0
- sedoheptulose bisphosphate bypass: 1, 0
- L-lysine biosynthesis I: 1, 0
- C5-Branched dibasic acid metabolism: 1, 0
- itaconate degradation: 1, 0
- glycocholate metabolism (bacteria): 1, 0
- Sphingolipid metabolism: 1, 0
- methylglyoxal degradation VI: 1, 0
- superpathway of seleno-compound metabolism: 1, 0
- D-Arginine and D-ornithine metabolism: 1, 0
- enterobacterial common antigen biosynthesis: 1, 0
- Caprolactam degradation: 1, 0
- Aminobenzoate degradation: 1, 0
- unsaturated, even numbered fatty acid beta-oxidation: 1, 0
- glycolysis V (Pyrococcus): 1, 0
- superpathway of ergosterol biosynthesis I: 1, 0
- Biosynthesis of ansamycins: 1, 0
- Bisphenol degradation: 1, 0
- long-chain fatty acid activation: 1, 0
- N-Glycan biosynthesis: 1, 0
- S-adenosyl-L-methionine cycle I: 1, 0
- Ether lipid metabolism: 1, 0
- Glycosphingolipid biosynthesis - ganglio series: 1, 0
- Penicillin and cephalosporin biosynthesis: 1, 0
- UREA CYCLE: 1, 0
- vancomycin resistance I: 1, 0
- Ascorbate and aldarate metabolism: 1, 0
- Biosynthesis of unsaturated fatty acids: 1, 0
- Geraniol degradation: 1, 0
- heptadecane biosynthesis: 1, 0
- 9-decynoate biosynthesis: 1, 0
- Valine, leucine and isoleucine biosynthesis: 1, 0
- superpathway of fatty acid biosynthesis II (plant): 1, 0
- palmitate biosynthesis I (animals and fungi): 1, 0
- spermine and spermidine degradation I: 1, 0
- superpathway of phospholipid biosynthesis I (bacteria): 1, 0
- Selenocompound metabolism: 1, 0
- Drug metabolism - cytochrome P450: 1, 0
- Fluorobenzoate degradation: 1, 0
- ATP biosynthesis: 1, 0
- L-leucine degradation I: 1, 0

Biomass reaction Biomass_Bacteria: 54.613 H2O + 59.98 ATP + 0.001787 NAD + 4.5e-05 NADH + 0.000335 NADPH + 0.000112 NADP + 0.000168 CoA + 0.01128 NH3 + 0.000223 FAD + 0.000223 Pyridoxal phosphate + 0.000223 S-Adenosyl-L-methionine + 0.000279 Acetyl-CoA + 0.2557 L-Glutamate + 0.000223 Heme + 0.003008 Mn2+ + 0.5953 Glycine + 0.003008 Zn2+ + 0.4991 L-Alanine + 0.2091 GTP + 0.3334 L-Lysine + 0.2342 L-Aspartate + 0.000223 GSH + 0.00376 Sulfate + 0.2874 L-Arginine + 0.1298 CTP + 0.2557 L-Glutamine + 0.2097 L-Serine + 0.000223 TPP + 0.003008 Cu2+ + 0.1493 L-Methionine + 0.1401 UTP + 0.004512 Ca2+ + 0.05523 L-Tryptophan + 0.18 L-Phenylalanine + 0.134 L-Tyrosine + 3.1e-05 Malonyl-CoA + 9.8e-05 Succinyl-CoA + 0.08899 L-Cysteine + 0.000223 Tetrahydrofolate + 0.004512 Cl- + 0.4378 L-Leucine + 0.02481 dATP + 0.03327 Putrescine + 0.0921 L-Histidine + 0.000223 5-10-Methylenetetrahydrofolate + 0.2148 L-Proline + 0.2342 L-Asparagine + 0.003008 Co2+ + 0.4119 L-Valine + 0.2465 L-Threonine + 0.000223 10-Formyltetrahydrofolate + 0.000223 Chorismate + 0.000223 Riboflavin + 0.02561 dGTP + 0.007519 Mg + 0.006744 Spermidine + 0.2823 L-Isoleucine + 0.000223 5-Methyltetrahydrofolate + 0.02561 dCTP + 0.02481 TTP + 0.000223 Siroheme + 5.5e-05 Bactoprenyl diphosphate + 0.006767 Fe2+ + 0.006767 fe3 + 0.001345 two linked disacharide tripeptide murein units (uncrosslinked, middle of chain) + 0.000605 two disacharide linked murein units, tripeptide crosslinked tetrapeptide (A2pm->D-ala) (middle of chain) + 0.005381 two linked disacharide tetrapeptide murein units (uncrosslinked, middle of chain) + 0.005448 two disacharide linked murein units, tetrapeptide corsslinked tetrapeptide (A2pm->D-ala) (middle of chain) + 0.000673 three disacharide linked murein units (tetrapeptide crosslinked tetrapeptide (A2pm->D-ala) & tetrapeptide corsslinked tetrapeptide (A2pm->D-ala)) (middle of chain) => 59.81 ADP + 58.8062 Phosphate + 0.7498 PPi + 59.81 H+ + Biomass